Autophagy - other - Oryza sativa japonica (Japanese rice)
KEGG pathway osa04136
Organism: Oryza sativa japonica (Japanese rice) (Eukaryotes > Plants > Monocots > Grass family)
Derived from the reference map by orthology, which does not show that the pathway is active here.
Class: Cellular Processes > Transport and catabolism

Autophagy is a degradative pathway for the removal of cytoplasmic materials in eukaryotic cells, and is characterized by the formation of a double-membrane structure called the autophagosome, either in a housekeeping capacity or during stress and senescence. The process of autophagy could be divided into several stages: induction, vesicle nucleation, elongation and closure, and fusion and digestion. Most essential autophagic machineries are conserved throughout eukaryotes (see map04140 for animals and map04138 for fungi). This map is for other eukaryotes including plants and protists, where autophagy related genes (ATGs) play similar roles in the life cycle. However, autophagy has been relatively less studied in lower eukaryotes.

Interactions and regulation (reference wiring, genes placed by orthology)
- Key: -> activation, -| inhibition, => induced expression, =| repressed expression, --- binding, -+- dissociation, ..> indirect effect, -/- lost interaction, ... state change.
- 136354644 [RAPTOR]/9266997 [RAPTOR] --- OsTOR
- OsTOR --- LST8
- the complex of 136354644 [RAPTOR]/9266997 [RAPTOR] + OsTOR + LST8 -| the complex of 9268534 [ULK2] + 4336527 [ATG13]/9271984 [ATG13]/9272454 [ATG13] + 4328503 [ATG11] + 4352156 [ATG101] (phosphorylation)
- the complex of 136354644 [RAPTOR]/9266997 [RAPTOR] + OsTOR + LST8 -> 4349739 [IGBP1]/4351453 [IGBP1]
- 4349739 [IGBP1]/4351453 [IGBP1] -> PP2A3 group (PP2A3, PP2A2, PP2A1, OsJ_31490, 4331747 [PPP2C])
- PP2A3 group -| the complex of 9268534 [ULK2] + 4336527 [ATG13]/9271984 [ATG13]/9272454 [ATG13] + 4328503 [ATG11] + 4352156 [ATG101] (dephosphorylation)
- 9268534 [ULK2] -> 4336527 [ATG13]/9271984 [ATG13]/9272454 [ATG13]
- 4336527 [ATG13]/9271984 [ATG13]/9272454 [ATG13] --- 4352156 [ATG101]; 4328503 [ATG11]
- 4328503 [ATG11] --- 4352156 [ATG101]
- 4337982 [PIK3C3]/4345232 [PIK3C3] -> 1-Phosphatidyl-D-myo-inositol (phosphorylation)
- 9267420 [ATG10L]/9267916 [ATG10L] -> APG12
- APG5 --- APG12
- 4334090 [ATG16L1] --- the complex of APG12 + APG5
- the complex of 4334090 [ATG16L1] + APG12 + APG5 -> APG8B group (APG8B, APG8A, APG8C, APG8D, 107276566 [GABARAP], 136354751 [GABARAP]) (indirect effect)
- the complex of 4334090 [ATG16L1] + APG12 + APG5 -> 4327346 [ATG3]/9270245 [ATG3]
- 4327346 [ATG3]/9270245 [ATG3] -> APG8B group
- APG4A/APG4B -> APG8B group
- APG4A/APG4B -| the complex of APG8B group + Phosphatidylethanolamine
- 4326644 [ATG7] -> APG12; APG8B group

Genes
- 136354644: regulatory-associated protein of TOR 2 isoform X2 [K07204]
- 9266997: regulatory-associated protein of TOR 1-like isoform X1 [K07204]
- OsTOR (4338174): serine/threonine-protein kinase TOR [K07203; EC 2.7.11.1]
- LST8 (4333729): target of rapamycin complex subunit LST8 isoform X1 [K08266]
- 9268534: serine/threonine-protein kinase ATG1c isoform X1 [K08269; EC 2.7.11.1]
- 4336527: autophagy-related protein 13A [K08331]
- 9271984: autophagy-related protein 13A [K08331]
- 9272454: autophagy-related protein 13B [K08331]
- 4352156: autophagy-related protein 101 isoform X1 [K19730]
- 4328503: autophagy-related protein 11 [K08330]
- 4349739: PP2A regulatory subunit TAP46-like [K17606]
- 4351453: PP2A regulatory subunit TAP46-like [K17606]
- PP2A3 (4328734): serine/threonine-protein phosphatase PP2A-3 catalytic subunit [K04382; EC 3.1.3.16]
- 4331747: serine/threonine-protein phosphatase PP2A-4 catalytic subunit-like [K04382; EC 3.1.3.16]
- PP2A2 (4334494): serine/threonine-protein phosphatase PP2A-2 catalytic subunit [K04382; EC 3.1.3.16]
- PP2A1 (4341364): serine/threonine-protein phosphatase PP2A-1 catalytic subunit [K04382; EC 3.1.3.16]
- OsJ_31490 (4348601): serine/threonine-protein phosphatase PP2A-4 catalytic subunit [K04382; EC 3.1.3.16]
- 107275726: autophagy-related protein 9 [K17907]
- 4332250: autophagy-related protein 9 [K17907]
- 4340716: autophagy-related protein 2 [K17906]
- 4330978: autophagy-related protein 18B [K17908]
- 4324394: beclin-1-like protein isoform X1 [K08334]
- 4333557: beclin-1-like protein [K08334]
- 9271973: beclin-1-like protein [K08334]
- 4337982: phosphatidylinositol 3-kinase, root isoform [K00914; EC 2.7.1.137]
- 4345232: phosphatidylinositol 3-kinase, root isoform isoform X1 [K00914; EC 2.7.1.137]
- 4331010: serine/threonine-protein kinase VPS15 [K08333; EC 2.7.11.1]
- APG12 (4340429): ubiquitin-like protein ATG12 [K08336]
- APG5 (4328092): autophagy protein 5 [K08339]
- 4334090: autophagy-related protein 16 [K17890]
- 4326644: ubiquitin-like modifier-activating enzyme atg7 isoform X1 [K08337]
- 9267420: ubiquitin-like-conjugating enzyme ATG10 isoform X2 [K17888]
- 9267916: ubiquitin-like-conjugating enzyme ATG10 [K17888]
- 4327346: autophagy-related protein 3 [K08343]
- 9270245: LOW QUALITY PROTEIN: autophagy-related protein 3 [K08343]
- 107276566: putative autophagy-related protein 8E [K08341]
- 136354751: autophagy-related protein 8D-like [K08341]
- APG8B (4337052): autophagy-related protein 8B isoform X1 [K08341]
- APG8A (4343365): autophagy-related protein 8A [K08341]
- APG8C (4344857): autophagy-related protein 8C [K08341]
- APG8D (4349525): autophagy-related protein 8D isoform 1 [K08341]
- APG4A (4333022): cysteine protease ATG4A isoform 1 [K08342; EC 3.4.22.-]
- APG4B (4337435): cysteine protease ATG4B isoform 1 [K08342; EC 3.4.22.-]
